Siroheme biosynthesis in Streptomyces olivochromogenes

Class: Porphyrin-containing compound metabolism. Proteins placed by automatic annotation (unreviewed entries).

Sub-pathway: sirohydrochlorin from precorrin-2
Step 1 of 1: precorrin-2 dehydrogenase (EC 1.3.1.76). Genes: SO3561_04474 (A0A250VFJ7)
  precorrin-2 + NAD(+) = sirohydrochlorin + NADH + 2 H(+) [RHEA:15613]
